Organism: Xenorhabdus cabanillasii. Proteins placed by automatic annotation (unreviewed entries).

Sub-pathway: phosphatidylethanolamine from CDP-diacylglycerol
Step 2 of 2: phosphatidylserine decarboxylase (EC 4.1.1.65). Genes: psd (BDD26_0331, A0A3D9U8J9)
  a 1,2-diacyl-sn-glycero-3-phospho-L-serine + H(+) = a 1,2-diacyl-sn-glycero-3-phosphoethanolamine + CO2 [RHEA:20828]

Pathway: phosphatidylethanolamine biosynthesis (phospholipid metabolism) in Xenorhabdus cabanillasii.
